MapMan bin: DNA damage response > DNA damage sensing and signalling > DNA damage checkpoint activation > 9-1-1 complex recruiting factor (RAD17)
Species: Citrus clementina
Database: MapMan bin assignment (PLAZA 5.0)
Identifier: 14.1.3.3
Parent bin: DNA damage response > DNA damage sensing and signalling > DNA damage checkpoint activation

Genes assigned to this bin (1):
- LOC18037347 (cell cycle checkpoint protein RAD17)
